# Cell cycle organisation > DNA replication > initiation > MCM8-9 auxiliary complex > component MCM8

Organism: Petunia axillaris
Source: MapMan bin assignment (PLAZA 5.0)

Genes assigned to this bin (1):
- Peaxi162Scf00005g04713

Identifier: 13.2.2.2.1
Parent bin: Cell cycle organisation > DNA replication > initiation > MCM8-9 auxiliary complex
